Regulon: Kalax.0236s0022 targets
Species: Kalanchoe marnieriana
Database: PlantRegMap
Method: promoter scan with the factor's binding motif, no further support

Genes with the motif in their promoter (993):
Kalax.0265s0018, Kalax.0862s0004, Kalax.0572s0014, Kalax.0674s0021, Kalax.0265s0046, Kalax.0088s0091, Kalax.0039s0010, Kalax.0811s0013, Kalax.0475s0016, Kalax.0540s0006, Kalax.0129s0028, Kalax.0898s0012, Kalax.0157s0027, Kalax.0603s0004, Kalax.0013s0150, Kalax.0527s0018, Kalax.0117s0061, Kalax.0060s0080, Kalax.0074s0050, Kalax.0450s0033, Kalax.0052s0113, Kalax.0017s0110, Kalax.0519s0009, Kalax.0421s0040, Kalax.0300s0027,
Kalax.0004s0273, Kalax.0517s0011, Kalax.0122s0070, Kalax.0373s0035, Kalax.0945s0011, Kalax.1143s0006, Kalax.0216s0062, Kalax.0112s0018, Kalax.1502s0001, Kalax.0040s0044, Kalax.0005s0202, Kalax.1673s0001, Kalax.0043s0095, Kalax.0096s0023, Kalax.0930s0015, Kalax.0325s0016, Kalax.0036s0159, Kalax.0008s0064, Kalax.0457s0040, Kalax.0201s0039, Kalax.0752s0010, Kalax.0065s0078, Kalax.0253s0040, Kalax.0320s0025, Kalax.0477s0006,
Kalax.0351s0029, Kalax.0408s0029, Kalax.0229s0043, Kalax.0268s0015, Kalax.0292s0033, Kalax.0073s0062, Kalax.0205s0056, Kalax.0638s0014, Kalax.0023s0125, Kalax.0409s0005, Kalax.0520s0001, Kalax.1616s0002, Kalax.0537s0015, Kalax.0492s0039, Kalax.0478s0015, Kalax.0140s0071, Kalax.0462s0026, Kalax.0337s0032, Kalax.0029s0103, Kalax.0056s0090, Kalax.0294s0021, Kalax.0180s0002, Kalax.0119s0071, Kalax.0063s0115, Kalax.0010s0281,
Kalax.0046s0024, Kalax.0053s0085, Kalax.0184s0001, Kalax.0206s0045, Kalax.0018s0104, Kalax.0457s0021, Kalax.0029s0003, Kalax.0768s0007, Kalax.0208s0033, Kalax.0050s0072, Kalax.0481s0015, Kalax.0036s0082, Kalax.0267s0030, Kalax.0210s0034, Kalax.0858s0020, Kalax.0026s0012, Kalax.0600s0022, Kalax.0722s0015, Kalax.0026s0083, Kalax.0002s0086, Kalax.0820s0005, Kalax.0969s0005, Kalax.0020s0160, Kalax.0157s0066, Kalax.0109s0093,
Kalax.0060s0001, Kalax.0148s0014, Kalax.0093s0064, Kalax.0051s0064, Kalax.1444s0003, Kalax.0050s0122, Kalax.0237s0024, Kalax.0150s0008, Kalax.0051s0076, Kalax.0717s0011, Kalax.0439s0027, Kalax.0181s0061, Kalax.0009s0275, Kalax.0625s0005, Kalax.0004s0312, Kalax.0441s0035, Kalax.0048s0089, Kalax.0131s0038, Kalax.0001s0140, Kalax.0011s0043, Kalax.0344s0013, Kalax.0100s0015, Kalax.1026s0007, Kalax.0280s0053, Kalax.0656s0004,
Kalax.0310s0010, Kalax.0063s0120, Kalax.0905s0015, Kalax.0067s0024, Kalax.0133s0017, Kalax.1046s0008, Kalax.0091s0060, Kalax.0891s0009, Kalax.0126s0045, Kalax.0147s0019, Kalax.0394s0051, Kalax.0284s0037, Kalax.1491s0002, Kalax.0046s0075, Kalax.0075s0032, Kalax.0621s0004, Kalax.0741s0010, Kalax.0283s0028, Kalax.0062s0077, Kalax.0768s0008, Kalax.0795s0009, Kalax.0063s0028, Kalax.0451s0008, Kalax.0229s0074, Kalax.0003s0024,
Kalax.0012s0128, Kalax.0979s0005, Kalax.0253s0064, Kalax.0145s0043, Kalax.0051s0007, Kalax.0176s0019, Kalax.0363s0012, Kalax.0029s0065, Kalax.0370s0020, Kalax.0004s0014, Kalax.0783s0018, Kalax.0082s0067, Kalax.0056s0050, Kalax.0311s0034, Kalax.0287s0006, Kalax.1304s0007, Kalax.0931s0011, Kalax.0013s0045, Kalax.0116s0002, Kalax.0122s0002, Kalax.0914s0009, Kalax.0017s0210, Kalax.0063s0117, Kalax.0772s0009, Kalax.0959s0007,
Kalax.0604s0017, Kalax.1251s0008, Kalax.0003s0023, Kalax.0706s0014, Kalax.0114s0019, Kalax.0002s0241, Kalax.0117s0069, Kalax.0762s0005, Kalax.0042s0088, Kalax.0457s0025, Kalax.0178s0073, Kalax.1654s0001, Kalax.0685s0013, Kalax.0058s0102, Kalax.0016s0210, Kalax.0522s0009, Kalax.0550s0011, Kalax.0265s0019, Kalax.0485s0018, Kalax.0002s0230, Kalax.0040s0124, Kalax.0297s0019, Kalax.0067s0065, Kalax.0766s0008, Kalax.0179s0030,
Kalax.0638s0008, Kalax.0681s0015, Kalax.0233s0048, Kalax.0256s0020, Kalax.0103s0006, Kalax.0514s0004, Kalax.0092s0070, Kalax.0375s0030, Kalax.0458s0025, Kalax.0029s0067, Kalax.0734s0004, Kalax.0110s0091, Kalax.1772s0001, Kalax.0052s0118, Kalax.0196s0040, Kalax.0273s0012, Kalax.0005s0203, Kalax.0035s0066, Kalax.0550s0022, Kalax.0290s0026, Kalax.0398s0011, Kalax.0006s0109, Kalax.0016s0156, Kalax.0231s0030, Kalax.0683s0012,
Kalax.0465s0002, Kalax.0010s0176, Kalax.0027s0013, Kalax.0182s0026, Kalax.0087s0051, Kalax.0227s0028, Kalax.0073s0054, Kalax.0057s0095, Kalax.0039s0134, Kalax.0608s0015, Kalax.0183s0011, Kalax.0031s0070, Kalax.0870s0017, Kalax.0763s0002, Kalax.0456s0013, Kalax.0441s0036, Kalax.0344s0012, Kalax.1062s0005, Kalax.0016s0244, Kalax.0882s0006, Kalax.0003s0234, Kalax.1602s0003, Kalax.0920s0006, Kalax.0005s0082, Kalax.0541s0039,
Kalax.0037s0075, Kalax.0143s0028, Kalax.0460s0021, Kalax.0009s0240, Kalax.0115s0030, Kalax.0033s0048, Kalax.0230s0008, Kalax.0377s0012, Kalax.0093s0046, Kalax.0461s0028, Kalax.0144s0067, Kalax.0856s0016, Kalax.0067s0117, Kalax.0003s0235, Kalax.0810s0026, Kalax.0878s0002, Kalax.0114s0104, Kalax.0167s0002, Kalax.0024s0035, Kalax.0502s0015, Kalax.0358s0020, Kalax.0311s0032, Kalax.0146s0061, Kalax.0129s0030, Kalax.0165s0025,
Kalax.0015s0079, Kalax.0935s0012, Kalax.0811s0001, Kalax.0532s0022, Kalax.0239s0029, Kalax.0281s0021, Kalax.0034s0054, Kalax.0399s0036, Kalax.0518s0023, Kalax.0170s0044, Kalax.0008s0117, Kalax.0060s0081, Kalax.0218s0040, Kalax.0045s0118, Kalax.0039s0002, Kalax.1115s0004, Kalax.0004s0159, Kalax.0076s0073, Kalax.0498s0014, Kalax.0363s0032, Kalax.0227s0021, Kalax.0374s0029, Kalax.0100s0072, Kalax.0225s0008, Kalax.0262s0034,
Kalax.0016s0160, Kalax.0060s0002, Kalax.1450s0003, Kalax.0196s0066, Kalax.0035s0014, Kalax.0560s0019, Kalax.0156s0053, Kalax.0342s0007, Kalax.0271s0028, Kalax.0026s0113, Kalax.0013s0044, Kalax.1034s0005, Kalax.1000s0005, Kalax.0074s0033, Kalax.0698s0004, Kalax.0272s0032, Kalax.0787s0014, Kalax.0044s0069, Kalax.0914s0010, Kalax.0053s0105, Kalax.0319s0026, Kalax.0234s0001, Kalax.0632s0007, Kalax.0018s0106, Kalax.0403s0003,
Kalax.0081s0097, Kalax.1714s0002, Kalax.0006s0270, Kalax.0075s0031, Kalax.0555s0006, Kalax.0115s0035, Kalax.0001s0185, Kalax.0136s0024, Kalax.0316s0012, Kalax.0336s0045, Kalax.1566s0003, Kalax.0250s0034, Kalax.0006s0124, Kalax.0711s0002, Kalax.0341s0054, Kalax.0243s0021, Kalax.0263s0015, Kalax.0092s0035, Kalax.0291s0014, Kalax.0336s0024, Kalax.0228s0008, Kalax.0014s0063, Kalax.0309s0030, Kalax.0239s0059, Kalax.0096s0042,
Kalax.1005s0005, Kalax.0175s0014, Kalax.0268s0046, Kalax.0278s0040, Kalax.0057s0143, Kalax.0811s0010, Kalax.0271s0003, Kalax.0608s0025, Kalax.0742s0008, Kalax.0136s0081, Kalax.0331s0032, Kalax.1297s0004, Kalax.1559s0001, Kalax.0337s0024, Kalax.0530s0024, Kalax.0278s0009, Kalax.0563s0007, Kalax.0239s0057, Kalax.0014s0025, Kalax.0338s0030, Kalax.0822s0007, Kalax.1181s0002, Kalax.0485s0008, Kalax.0878s0010, Kalax.0352s0047,
Kalax.0203s0045, Kalax.0158s0070, Kalax.0904s0013, Kalax.0856s0014, Kalax.0011s0098, Kalax.0256s0022, Kalax.0053s0147, Kalax.1452s0003, Kalax.0013s0059, Kalax.1072s0012, Kalax.0124s0032, Kalax.0002s0143, Kalax.0139s0058, Kalax.0356s0017, Kalax.0134s0029, Kalax.1140s0006, Kalax.0180s0015, Kalax.0857s0008, Kalax.0038s0040, Kalax.1046s0003, Kalax.0619s0020, Kalax.1566s0002, Kalax.0414s0008, Kalax.0026s0099, Kalax.0073s0049,
Kalax.0235s0001, Kalax.0502s0007, Kalax.0053s0110, Kalax.0769s0002, Kalax.0729s0015, Kalax.0396s0031, Kalax.0303s0043, Kalax.1849s0001, Kalax.0030s0063, Kalax.0938s0013, Kalax.0261s0020, Kalax.0008s0118, Kalax.0104s0041, Kalax.0182s0004, Kalax.0064s0119, Kalax.0304s0035, Kalax.0019s0007, Kalax.0358s0033, Kalax.0079s0026, Kalax.1383s0005, Kalax.0731s0002, Kalax.0036s0158, Kalax.0004s0020, Kalax.0490s0012, Kalax.0042s0079,
Kalax.0202s0006, Kalax.0519s0010, Kalax.0044s0028, Kalax.0050s0004, Kalax.0305s0042, Kalax.0289s0006, Kalax.0869s0018, Kalax.0091s0110, Kalax.0439s0040, Kalax.0080s0027, Kalax.0297s0024, Kalax.0219s0005, Kalax.0054s0016, Kalax.0679s0009, Kalax.0610s0003, Kalax.0056s0103, Kalax.0468s0003, Kalax.0491s0016, Kalax.1674s0005, Kalax.0403s0015, Kalax.0492s0046, Kalax.0182s0040, Kalax.0762s0022, Kalax.0006s0164, Kalax.0193s0031,
Kalax.0510s0012, Kalax.0395s0008, Kalax.0197s0007, Kalax.0395s0024, Kalax.0015s0166, Kalax.0155s0037, Kalax.1883s0001, Kalax.0006s0241, Kalax.0510s0031, Kalax.0217s0059, Kalax.0320s0033, Kalax.0405s0018, Kalax.0046s0059, Kalax.0654s0013, Kalax.1031s0019, Kalax.1772s0002, Kalax.1325s0006, Kalax.0248s0018, Kalax.0383s0030, Kalax.0385s0002, Kalax.1297s0003, Kalax.0451s0002, Kalax.0246s0004, Kalax.0036s0165, Kalax.0287s0007,
Kalax.0262s0015, Kalax.0168s0050, Kalax.0256s0019, Kalax.0115s0072, Kalax.0052s0083, Kalax.0242s0039, Kalax.0141s0082, Kalax.0010s0077, Kalax.0100s0081, Kalax.0744s0010, Kalax.0603s0005, Kalax.0230s0006, Kalax.0170s0045, Kalax.0042s0018, Kalax.0102s0034, Kalax.0007s0032, Kalax.0038s0178, Kalax.0164s0023, Kalax.0177s0057, Kalax.0401s0023, Kalax.0054s0061, Kalax.0300s0051, Kalax.0661s0017, Kalax.0004s0023, Kalax.0244s0002,
Kalax.0363s0013, Kalax.0100s0071, Kalax.0061s0161, Kalax.0003s0143, Kalax.1071s0004, Kalax.0633s0007, Kalax.0164s0071, Kalax.0279s0036, Kalax.0641s0016, Kalax.0182s0056, Kalax.0006s0088, Kalax.0111s0044, Kalax.0875s0018, Kalax.0094s0069, Kalax.1297s0007, Kalax.0031s0081, Kalax.0140s0017, Kalax.0236s0049, Kalax.0082s0079, Kalax.0051s0066, Kalax.0549s0029, Kalax.0126s0040, Kalax.0588s0006, Kalax.0939s0017, Kalax.1423s0004,
Kalax.0136s0095, Kalax.0592s0016, Kalax.0345s0038, Kalax.0518s0020, Kalax.0083s0055, Kalax.0151s0003, Kalax.0518s0019, Kalax.0057s0081, Kalax.0267s0066, Kalax.1026s0002, Kalax.1413s0003, Kalax.0089s0057, Kalax.0241s0062, Kalax.0676s0002, Kalax.0135s0012, Kalax.0348s0033, Kalax.0129s0054, Kalax.0466s0003, Kalax.0864s0015, Kalax.0346s0006, Kalax.1518s0001, Kalax.0563s0018, Kalax.0088s0073, Kalax.0010s0198, Kalax.0087s0032,
Kalax.0026s0202, Kalax.0262s0041, Kalax.0016s0211, Kalax.0550s0002, Kalax.0015s0014, Kalax.0811s0009, Kalax.0036s0009, Kalax.0135s0053, Kalax.0054s0053, Kalax.0274s0030, Kalax.0554s0028, Kalax.0006s0083, Kalax.0037s0110, Kalax.0482s0020, Kalax.1348s0001, Kalax.0228s0006, Kalax.0096s0022, Kalax.0351s0028, Kalax.0058s0017, Kalax.0019s0151, Kalax.0964s0011, Kalax.0565s0001, Kalax.0510s0030, Kalax.0130s0096, Kalax.0004s0261,
Kalax.0036s0020, Kalax.0418s0008, Kalax.0340s0009, Kalax.0233s0050, Kalax.0006s0108, Kalax.0610s0013, Kalax.0070s0045, Kalax.0187s0054, Kalax.0185s0011, Kalax.0746s0021, Kalax.0635s0001, Kalax.0555s0027, Kalax.0253s0009, Kalax.0308s0010, Kalax.0253s0030, Kalax.0336s0003, Kalax.0198s0023, Kalax.0001s0250, Kalax.0555s0012, Kalax.0004s0272, Kalax.0044s0083, Kalax.0478s0033, Kalax.0333s0014, Kalax.0122s0071, Kalax.0611s0001,
Kalax.0018s0133, Kalax.0029s0079, Kalax.0589s0017, Kalax.0324s0032, Kalax.0347s0034, Kalax.0799s0007, Kalax.0512s0012, Kalax.0006s0168, Kalax.0524s0003, Kalax.0163s0028, Kalax.0085s0063, Kalax.0088s0088, Kalax.0152s0049, Kalax.0756s0001, Kalax.0114s0103, Kalax.0884s0012, Kalax.0029s0002, Kalax.0938s0006, Kalax.0708s0017, Kalax.0481s0024, Kalax.0722s0006, Kalax.0298s0071, Kalax.0164s0005, Kalax.0001s0088, Kalax.0030s0151,
Kalax.0238s0074, Kalax.0042s0154, Kalax.0179s0042, Kalax.0005s0083, Kalax.0510s0002, Kalax.0685s0001, Kalax.1415s0001, Kalax.0627s0018, Kalax.0112s0019, Kalax.0144s0056, Kalax.0015s0113, Kalax.0588s0016, Kalax.0196s0044, Kalax.0081s0052, Kalax.0566s0020, Kalax.0039s0055, Kalax.0034s0105, Kalax.0022s0006, Kalax.0020s0211, Kalax.1411s0006, Kalax.0195s0022, Kalax.0846s0014, Kalax.0005s0277, Kalax.0053s0063, Kalax.0345s0060,
Kalax.0205s0087, Kalax.0913s0004, Kalax.0462s0023, Kalax.0433s0022, Kalax.0340s0033, Kalax.0335s0047, Kalax.0019s0056, Kalax.0605s0019, Kalax.0004s0320, Kalax.0211s0034, Kalax.0054s0064, Kalax.0912s0001, Kalax.0056s0028, Kalax.0421s0002, Kalax.0856s0018, Kalax.0018s0181, Kalax.1142s0012, Kalax.0162s0047, Kalax.0120s0021, Kalax.0162s0045, Kalax.3069s0001, Kalax.0165s0026, Kalax.0004s0024, Kalax.0836s0005, Kalax.0016s0060,
Kalax.0119s0038, Kalax.0339s0010, Kalax.1081s0006, Kalax.0175s0022, Kalax.0872s0010, Kalax.0807s0009, Kalax.0043s0093, Kalax.0110s0010, Kalax.0112s0093, Kalax.0110s0024, Kalax.0616s0023, Kalax.0851s0013, Kalax.0135s0009, Kalax.0159s0071, Kalax.0811s0008, Kalax.0241s0008, Kalax.0142s0030, Kalax.0754s0007, Kalax.0066s0015, Kalax.0445s0034, Kalax.0660s0026, Kalax.0532s0025, Kalax.1506s0001, Kalax.0265s0017, Kalax.0066s0073,
Kalax.0097s0051, Kalax.0005s0095, Kalax.0068s0107, Kalax.0357s0010, Kalax.0006s0223, Kalax.0106s0005, Kalax.0128s0034, Kalax.0023s0124, Kalax.0069s0097, Kalax.0914s0002, Kalax.0532s0024, Kalax.0180s0045, Kalax.0389s0005, Kalax.0253s0026, Kalax.0371s0049, Kalax.0388s0041, Kalax.0458s0031, Kalax.0814s0007, Kalax.0072s0041, Kalax.0407s0003, Kalax.1435s0001, Kalax.0704s0028, Kalax.0035s0137, Kalax.0506s0017, Kalax.0135s0065,
Kalax.0283s0003, Kalax.0125s0006, Kalax.0936s0003, Kalax.0029s0102, Kalax.0009s0195, Kalax.0356s0013, Kalax.0294s0032, Kalax.0186s0067, Kalax.1677s0002, Kalax.0046s0081, Kalax.0112s0049, Kalax.0084s0003, Kalax.0250s0009, Kalax.0044s0140, Kalax.0141s0031, Kalax.0022s0076, Kalax.0785s0030, Kalax.0106s0004, Kalax.1179s0008, Kalax.0111s0028, Kalax.0685s0009, Kalax.0076s0082, Kalax.0833s0021, Kalax.0742s0006, Kalax.0500s0009,
Kalax.0025s0010, Kalax.0267s0016, Kalax.0015s0066, Kalax.0596s0031, Kalax.0469s0017, Kalax.0477s0005, Kalax.0028s0109, Kalax.0515s0011, Kalax.0135s0051, Kalax.0444s0013, Kalax.0019s0148, Kalax.1227s0003, Kalax.0657s0001, Kalax.0053s0142, Kalax.0070s0080, Kalax.0057s0036, Kalax.1443s0002, Kalax.0810s0004, Kalax.0319s0039, Kalax.0002s0274, Kalax.0050s0014, Kalax.0554s0023, Kalax.0509s0006, Kalax.0279s0008, Kalax.0216s0006,
Kalax.0584s0018, Kalax.0051s0028, Kalax.0046s0041, Kalax.0515s0030, Kalax.0082s0035, Kalax.0481s0019, Kalax.0136s0122, Kalax.1304s0009, Kalax.0632s0016, Kalax.0916s0007, Kalax.0153s0011, Kalax.0134s0003, Kalax.0073s0046, Kalax.0736s0010, Kalax.0014s0117, Kalax.1284s0008, Kalax.0255s0020, Kalax.0029s0029, Kalax.0106s0072, Kalax.0027s0124, Kalax.0592s0004, Kalax.0758s0006, Kalax.0037s0109, Kalax.0111s0045, Kalax.0115s0071,
Kalax.0677s0014, Kalax.1621s0003, Kalax.0184s0025, Kalax.1521s0004, Kalax.0047s0087, Kalax.0016s0205, Kalax.0385s0027, Kalax.1375s0004, Kalax.0131s0082, Kalax.0142s0001, Kalax.0140s0070, Kalax.0698s0006, Kalax.0032s0138, Kalax.0670s0021, Kalax.0235s0034, Kalax.0106s0021, Kalax.0256s0033, Kalax.0017s0043, Kalax.0648s0006, Kalax.0439s0014, Kalax.0708s0012, Kalax.0199s0025, Kalax.1401s0006, Kalax.0487s0001, Kalax.0081s0051,
Kalax.0352s0013, Kalax.0056s0127, Kalax.0209s0044, Kalax.0980s0004, Kalax.0042s0014, Kalax.0378s0016, Kalax.0494s0026, Kalax.0487s0028, Kalax.0225s0043, Kalax.0204s0011, Kalax.0323s0014, Kalax.0275s0025, Kalax.0565s0012, Kalax.0347s0033, Kalax.0110s0026, Kalax.1540s0003, Kalax.0485s0034, Kalax.0069s0098, Kalax.0302s0007, Kalax.0206s0036, Kalax.0020s0177, Kalax.0539s0015, Kalax.0005s0230, Kalax.0417s0022, Kalax.0105s0079,
Kalax.0398s0035, Kalax.0098s0030, Kalax.0268s0035, Kalax.0242s0022, Kalax.0362s0003, Kalax.0274s0008, Kalax.0020s0104, Kalax.0277s0064, Kalax.0012s0221, Kalax.0468s0008, Kalax.0364s0035, Kalax.0542s0011, Kalax.0029s0009, Kalax.0069s0012, Kalax.0001s0202, Kalax.0414s0007, Kalax.0685s0024, Kalax.0024s0046, Kalax.0442s0033, Kalax.0146s0037, Kalax.0700s0005, Kalax.0462s0009, Kalax.1432s0002, Kalax.0226s0013, Kalax.0773s0020,
Kalax.0025s0040, Kalax.0227s0037, Kalax.1300s0004, Kalax.0572s0002, Kalax.0416s0008, Kalax.0043s0018, Kalax.1845s0001, Kalax.2396s0001, Kalax.0097s0063, Kalax.0655s0020, Kalax.0265s0005, Kalax.0056s0025, Kalax.1032s0002, Kalax.0402s0011, Kalax.0097s0020, Kalax.0113s0023, Kalax.0101s0032, Kalax.1297s0008, Kalax.0572s0022, Kalax.0320s0026, Kalax.0039s0011, Kalax.0319s0038, Kalax.0054s0040, Kalax.1612s0001, Kalax.0229s0018,
Kalax.0003s0157, Kalax.1433s0004, Kalax.0044s0099, Kalax.0022s0204, Kalax.1500s0002, Kalax.0526s0028, Kalax.1074s0006, Kalax.0013s0098, Kalax.0075s0002, Kalax.0754s0011, Kalax.0526s0016, Kalax.0118s0028, Kalax.0218s0049, Kalax.0103s0078, Kalax.0017s0214, Kalax.0317s0034, Kalax.0667s0025, Kalax.0002s0075, Kalax.0385s0034, Kalax.1071s0005, Kalax.0342s0019, Kalax.0341s0045, Kalax.2789s0001, Kalax.0029s0081, Kalax.0600s0003,
Kalax.0010s0096, Kalax.0646s0022, Kalax.0336s0021, Kalax.0011s0113, Kalax.0024s0132, Kalax.0007s0132, Kalax.0198s0007, Kalax.0345s0008, Kalax.0053s0103, Kalax.1074s0005, Kalax.0140s0039, Kalax.1155s0010, Kalax.0187s0025, Kalax.0048s0026, Kalax.0073s0079, Kalax.0006s0271, Kalax.0732s0011, Kalax.0116s0046, Kalax.0033s0046, Kalax.0130s0041, Kalax.0493s0003, Kalax.0299s0017, Kalax.0062s0067, Kalax.0063s0086, Kalax.0142s0015,
Kalax.0573s0022, Kalax.0077s0021, Kalax.0210s0028, Kalax.0020s0178, Kalax.0375s0060, Kalax.1528s0005, Kalax.0104s0066, Kalax.0016s0013, Kalax.0046s0099, Kalax.0099s0072, Kalax.0063s0103, Kalax.0033s0018, Kalax.0009s0024, Kalax.0147s0014, Kalax.0541s0013, Kalax.0277s0023, Kalax.0298s0011, Kalax.0047s0048, Kalax.0001s0246, Kalax.0234s0030, Kalax.0947s0014, Kalax.0016s0183, Kalax.0046s0039, Kalax.0011s0212, Kalax.0128s0056,
Kalax.0067s0119, Kalax.1166s0003, Kalax.0090s0074, Kalax.0826s0012, Kalax.0241s0048, Kalax.0901s0001, Kalax.0239s0030, Kalax.0705s0013, Kalax.0158s0050, Kalax.0146s0011, Kalax.0483s0013, Kalax.0315s0036, Kalax.0290s0011, Kalax.0009s0031, Kalax.0938s0014, Kalax.0752s0024, Kalax.0389s0002, Kalax.0453s0031
